Organism: Nocardioides thalensis. Proteins placed by automatic annotation (unreviewed entries).

Sub-pathway: alpha-ribazole from 5,6-dimethylbenzimidazole
Step 1 of 2: nicotinate-nucleotide--dimethylbenzimidazole phosphoribosyltransferase (EC 2.4.2.21). Genes: cobT (HNR19_001689, A0A853C1D3)
  5,6-dimethylbenzimidazole + nicotinate beta-D-ribonucleotide = alpha-ribazole 5'-phosphate + nicotinate + H(+) [RHEA:11196]

Pathway: alpha-ribazole biosynthesis (nucleoside biosynthesis) in Nocardioides thalensis.
